# DNA damage response > photoreactivation > 6-4-type photolyase (UVR3)

Organism: Magnolia biondii
Source: MapMan bin assignment (PLAZA 5.0)

Genes assigned to this bin (1):
- MBI01_g07130_MAGBIO

Identifier: 14.9.1
Parent bin: DNA damage response > photoreactivation
